Target: Krt8
Organism: Mus musculus (translated from human by orthology)
Evidence: text mining, prediction, high-throughput screens or automatic expansion of pathway diagrams; not curated as such by hand
Identifier: P11679
Protein name: Keratin, type II cytoskeletal 8

Text-mined or predicted regulation:
- Csnk1e acts on Krt8 [NetworKIN; PMID 17570479]
- Gsk3b (Glycogen synthase kinase-3 beta) acts on Krt8 [NetworKIN; PMID 17570479]
- Prkca acts on Krt8 [NetworKIN; PMID 17570479]
- Prkce (Protein kinase C epsilon type) acts on Krt8 [REACH; PMID 20350291]
- Rchy1 (RING finger and CHY zinc finger domain-containing protein 1) acts on Krt8 [REACH; PMID 25725287]
- Signalling regulators without a cited paper, each acts on Krt8: Camk4 [PhosphoNetworks]
- Elf3 (ETS-related transcription factor Elf-3) induces transcription of Krt8 [ARACNe-GTEx, ExTRI, ReMap, DoRothEA confidence C; PMID 9234700]
- Elk3 (ETS domain-containing protein Elk-3) induces transcription of Krt8 [ExTRI; PMID 8892757]
- Hoxb2 (Homeobox protein Hox-B2) induces transcription of Krt8 [ExTRI; PMID 17055026]
- Kat7 (Histone acetyltransferase KAT7) induces transcription of Krt8 [ExTRI; PMID 21526452]
- Kmt2a (Histone-lysine N-methyltransferase 2A) induces transcription of Krt8 [ExTRI; PMID 17605300]
- Litaf (Lipopolysaccharide-induced tumor necrosis factor-alpha factor homolog) induces transcription of Krt8 [ExTRI; PMID 9234700]
- Msc (Musculin) induces transcription of Krt8 [ExTRI; PMID 15554945]
- Transcription factors without a cited paper, each regulates transcription of Krt8: Ascl1, Atf3, Brf2, Cdx2, Cebpd, Creb1, Elf1, Esrra, Etv4, Foxm1, Gata4, Grhl2, Hbp1, Hmgn3, Hnf4g, Ikzf1, Irf1, Kdm5b, Klf4, Klf6, Maz, Mbd3, Mnt, Mybl2, Mynn, Ncoa1, Ncoa2, Neurod1, Nfyb, Nr1h2, Nr2f1, Nr2f6, Nr5a2, Pgr, Prox1, Rfx5, Rxra, Six5, Smad1, Smad3, Smad5, Sox13, Sp1, Sp4, Srf, Tbp, Tcf4, Tcf7l2, Tead4, Tgif2, Zbtb33, Zc3h8, Zeb1, Zfp217, Zfp384, Zhx1, Zhx2, Zkscan1, Znf143, Znf318 [ReMap, DoRothEA confidence D]; Cebpa, Ctcf, Egr1, Gata2, Gata3, Prdm14, Runx1, Stat1 [PAZAR, DoRothEA confidence D]; Elf5, Gata6, Klf5, Sox9, Vdr [ARACNe-GTEx, ReMap, DoRothEA confidence C]; Elk4, Nr2f2, Zbtb7a [JASPAR, ReMap, DoRothEA confidence C]; Fos [HOCOMOCO, JASPAR, PAZAR, DoRothEA confidence C]; Fosl2, Jun, Jund, Tfap4 [HOCOMOCO, ReMap, DoRothEA confidence C]; Foxa1 [ARACNe-GTEx, PAZAR, DoRothEA confidence D]; Hnf4a [ARACNe-GTEx, PAZAR, ReMap, DoRothEA confidence B]; Nr3c1 [ENCODE-proximal, ReMap, DoRothEA confidence D]; Rad21, Smc3 [ENCODE-proximal]; Spi1 [ENCODE-distal]; Tfap2c [ENCODE-proximal, PAZAR, ReMap, DoRothEA confidence B]
- Phosphorylation at Ser24 by Csnk1e [KEA; PMID 17570479]
- Phosphorylation at Ser34 by Prkcd [PhosphoNetworks]
- Phosphorylation at Ser36 by Prkca [KEA; PMID 17570479]
- Phosphorylation at Ser80 by Rchy1 [REACH; PMID 25725287]; Krt8 [Sparser; PMID 25725287]
- Phosphorylation at Ser253 by Camk4 [PhosphoNetworks]
- Phosphorylation at Ser336 by Prkcd [PhosphoNetworks]
- Phosphorylation at Ser458 by Prkcd [PhosphoNetworks]